A KEGG organism pathway
Organism: Photinus pyralis (common eastern firefly) (Eukaryotes > Animals > Insects > Coleoptera)
Genes are placed on KEGG's reference pathway by orthology. The organism may not use every step.

## Reaction sequence 1
Step 1: Ethanolamine => Ethanolamine phosphate. ATP + Ethanolamine <=> ADP + Ethanolamine phosphate (R01468, EC 2.7.1.82). Catalysed by ethanolamine kinase: eas (116164707); choline/ethanolamine kinase: 116162017.
Step 2: Ethanolamine phosphate => CDP-ethanolamine. CTP + Ethanolamine phosphate <=> Diphosphate + CDP-ethanolamine (R02038, EC 2.7.7.14). Catalysed by ethanolamine-phosphate cytidylyltransferase: 116173421.
Step 3: CDP-ethanolamine => Phosphatidylethanolamine. CDP-ethanolamine + 1,2-Diacyl-sn-glycerol <=> CMP + Phosphatidylethanolamine (R02057, EC 2.7.8.1). Catalysed by ethanolaminephosphotransferase: 116159832.

## Reaction sequence 2 (genes listed for only part of it)
Step 1: Choline => Choline phosphate. ATP + Choline <=> ADP + Choline phosphate (R01021, EC 2.7.1.32). Catalysed by choline/ethanolamine kinase: 116162017.
Step 2: Choline phosphate => CDP-choline. CTP + Choline phosphate <=> Diphosphate + CDP-choline (R01890, EC 2.7.7.15). Catalysed by choline-phosphate cytidylyltransferase: 116170359, 116170360, 116171029.
Step 3: CDP-choline => Phosphatidylcholine. Reaction R01321. No gene is listed for this step.

## Reaction sequence 3 (genes listed for only part of it)
Step 1: Phosphatidate => CDP-diacylglycerol. CTP + Phosphatidate <=> Diphosphate + CDP-diacylglycerol (R01799, EC 2.7.7.41). Catalysed by phosphatidate cytidylyltransferase: 116171147.
Step 2: CDP-diacylglycerol => Phosphatidylserine. Reaction R01800. No gene is listed for this step.
Step 3: Phosphatidylserine => Phosphatidylethanolamine. Phosphatidylserine <=> Phosphatidylethanolamine + CO2 (R02055, EC 4.1.1.65). Catalysed by phosphatidylserine decarboxylase: 116162816.

## Further reactions
  Choline => Acetylcholine. Acetyl-CoA + Choline <=> CoA + Acetylcholine (R01023, EC 2.3.1.6). Catalysed by choline O-acetyltransferase: 116166618.
  Acetylcholine => Choline. Acetylcholine + H2O <=> Choline + Acetate (R01026, EC 3.1.1.7). Catalysed by acetylcholinesterase: 116163064.
  Phosphatidylcholine => Phosphatidate. Phosphatidylcholine + H2O <=> Phosphatidate + Choline (R01310, EC 3.1.4.4). Catalysed by phospholipase D1/2: 116167970, 116168092; phospholipase D3/4: 116169996.
  Phosphatidate => 1,2-Diacyl-sn-glycerol. Phosphatidate + H2O <=> 1,2-Diacyl-sn-glycerol + Orthophosphate (R02239, EC 3.1.3.4). Catalysed by phospholipid phosphatase: 116182166, 116176073; phosphatidate phosphatase LPIN: Lpin (116158768); diacylglycerol diphosphate phosphatase / phosphatidate phosphatase: 116166564.
  1,2-Diacyl-sn-glycerol => Phosphatidate. ATP + 1,2-Diacyl-sn-glycerol <=> ADP + Phosphatidate (R02240, EC 2.7.1.107). Catalysed by diacylglycerol kinase (ATP): Dgkepsilon (116177753), Dgk (116159732), 116171259, 116181662, rdgA (116163841).
  Phosphatidylcholine => 1-Acyl-sn-glycero-3-phosphocholine. Phosphatidylcholine + H2O <=> 1-Acyl-sn-glycero-3-phosphocholine + Fatty acid (R01315, EC 3.1.1.4). Catalysed by secretory phospholipase A2: 116177790, 116177975, 116163118; calcium-independent phospholipase A2: iPLA2-VIA (116173186).
  1-Acyl-sn-glycero-3-phosphocholine => Phosphatidylcholine. Acyl-CoA + 1-Acyl-sn-glycero-3-phosphocholine <=> CoA + Phosphatidylcholine (R01318, EC 2.3.1.23). Catalysed by lysophosphatidylcholine acyltransferase / lyso-PAF acetyltransferase: 116178072; lysophospholipid acyltransferase 5: nes (116170474).
  1-Acyl-sn-glycero-3-phosphocholine => sn-Glycero-3-phosphocholine. 1-Acyl-sn-glycero-3-phosphocholine + H2O <=> sn-Glycero-3-phosphocholine + Fatty acid (R02746, EC 3.1.1.5). Catalysed by lysophospholipase III: 116171941; lysophospholipid hydrolase: 116181695, 116182813, 116167265.
  sn-Glycero-3-phosphocholine => sn-Glycerol 3-phosphate + Choline. sn-Glycero-3-phosphocholine + H2O <=> Choline + sn-Glycerol 3-phosphate (R01030, EC 3.1.4.2). Catalysed by glycerophosphocholine phosphodiesterase GPCPD1: 116171193.
  sn-Glycerol 3-phosphate <=> Glycerone phosphate. sn-Glycerol 3-phosphate + NAD+ <=> Glycerone phosphate + NADH + H+ (R00842, EC 1.1.1.8). Catalysed by glycerol-3-phosphate dehydrogenase (NAD+): Gpdh1 (116182480).
  Glycerone phosphate => Acylglycerone phosphate. Acyl-CoA + Glycerone phosphate <=> CoA + Acylglycerone phosphate (R01013, EC 2.3.1.42). Catalysed by glyceronephosphate O-acyltransferase: Dhap-at (116167925).
  1-Acyl-sn-glycerol 3-phosphate => Phosphatidate. Phosphatidate + CoA <=> 1-Acyl-sn-glycerol 3-phosphate + Acyl-CoA (R02241, EC 2.3.1.51). Catalysed by lysophosphatidate acyltransferase: Agpat1 (116162661); lysocardiolipin and lysophospholipid acyltransferase: 116161030; lysophosphatidic acid acyltransferase / lysophosphatidylinositol acyltransferase: 116171942.
  sn-Glycerol 3-phosphate <=> Glycerone phosphate. sn-Glycerol 3-phosphate + FAD <=> Glycerone phosphate + FADH2 (R00848, EC 1.1.5.3). Catalysed by glycerol-3-phosphate dehydrogenase: 116170923.
  sn-Glycerol 3-phosphate => 1-Acyl-sn-glycerol 3-phosphate. sn-Glycerol 3-phosphate + Acyl-CoA <=> 1-Acyl-sn-glycerol 3-phosphate + CoA (R00851, EC 2.3.1.15). Catalysed by glycerol-3-phosphate O-acyltransferase 1/2: mino (116170571); glycerol-3-phosphate O-acyltransferase 3/4: 116163205.
  Phosphatidylcholine => Phosphatidylserine. Phosphatidylcholine + L-Serine <=> Phosphatidylserine + Choline (R07377). Catalysed by phosphatidylserine synthase 1: l(3)77CDf (116172182).
  Phosphatidylserine => 2-Acyl-sn-glycero-3-phosphoserine. Phosphatidylserine + H2O <=> 2-Acyl-sn-glycero-3-phosphoserine + Fatty acid (R04034, EC 3.1.1.111). Catalysed by phosphatidylserine sn-1 acylhydrolase: 116161647.
  2-Acyl-sn-glycero-3-phosphocholine => sn-Glycero-3-phosphocholine. 2-Acyl-sn-glycero-3-phosphocholine + H2O <=> sn-Glycero-3-phosphocholine + Fatty acid (R02747, EC 3.1.1.5). Catalysed by lysophospholipase II: 116175114, 116175117; lysophospholipid hydrolase: 116181695, 116182813, 116167265.
  Phosphatidylethanolamine => Phosphatidate. Phosphatidylethanolamine + H2O <=> Ethanolamine + Phosphatidate (R02051, EC 3.1.4.4). Catalysed by phospholipase D1/2: 116167970, 116168092; phospholipase D3/4: 116169996.
  Ethanolamine phosphate => Acetaldehyde. Ethanolamine phosphate + H2O <=> Acetaldehyde + Ammonia + Orthophosphate (R00748, EC 4.2.3.2). Catalysed by ethanolamine-phosphate phospho-lyase: 116163427.
  Phosphatidylethanolamine => 1-Acyl-sn-glycero-3-phosphoethanolamine. Phosphatidylethanolamine + H2O <=> 1-Acyl-sn-glycero-3-phosphoethanolamine + Fatty acid (R02053, EC 3.1.1.4). Catalysed by secretory phospholipase A2: 116177790, 116177975, 116163118; calcium-independent phospholipase A2: iPLA2-VIA.
  1-Acyl-sn-glycero-3-phosphoethanolamine => sn-Glycero-3-phosphoethanolamine. 1-Acyl-sn-glycero-3-phosphoethanolamine + H2O <=> Fatty acid + sn-Glycero-3-phosphoethanolamine (R03416, EC 3.1.1.5). Catalysed by lysophospholipid hydrolase: 116181695, 116182813, 116167265.
  sn-Glycero-3-phosphoethanolamine => Ethanolamine + sn-Glycerol 3-phosphate. sn-Glycero-3-phosphoethanolamine + H2O <=> Ethanolamine + sn-Glycerol 3-phosphate (R01470, EC 3.1.4.2). Catalysed by glycerophosphocholine phosphodiesterase GPCPD1: 116171193.
  1-Acyl-sn-glycero-3-phosphoethanolamine => Phosphatidylethanolamine. Phosphatidylethanolamine + CoA <=> 1-Acyl-sn-glycero-3-phosphoethanolamine + Acyl-CoA (R04480, EC 2.3.1.23). Catalysed by lysophospholipid acyltransferase 5: nes.
  2-Acyl-sn-glycero-3-phosphoethanolamine => sn-Glycero-3-phosphoethanolamine. 2-Acyl-sn-glycero-3-phosphoethanolamine + H2O <=> Fatty acid + sn-Glycero-3-phosphoethanolamine (R03417, EC 3.1.1.5). Catalysed by lysophospholipase II: 116175114, 116175117; lysophospholipid hydrolase: 116181695, 116182813, 116167265.
  CDP-diacylglycerol => Phosphatidylglycerophosphate. CDP-diacylglycerol + sn-Glycerol 3-phosphate <=> CMP + Phosphatidylglycerophosphate (R01801, EC 2.7.8.5). Catalysed by CDP-diacylglycerol---glycerol-3-phosphate 3-phosphatidyltransferase: PGS1 (116178952).
  CDP-diacylglycerol + Phosphatidylglycerol => Cardiolipin. Phosphatidylglycerol + CDP-diacylglycerol <=> Cardiolipin + CMP (R02030, EC 2.7.8.41). Catalysed by cardiolipin synthase (CMP-forming): CLS (116158667).
  Monolysocardiolipin => Cardiolipin. Acyl-CoA + Monolysocardiolipin <=> CoA + Cardiolipin (R09037, EC 2.3.1.-). Catalysed by monolysocardiolipin acyltransferase: Taz (116158799); lysocardiolipin and lysophospholipid acyltransferase: 116161030.
  CDP-diacylglycerol => 1-Phosphatidyl-D-myo-inositol. CDP-diacylglycerol + myo-Inositol <=> CMP + 1-Phosphatidyl-D-myo-inositol (R01802, EC 2.7.8.11). Catalysed by CDP-diacylglycerol--inositol 3-phosphatidyltransferase: 116162314.
  1-Acylglycerophosphoinositol => 1-Phosphatidyl-D-myo-inositol. Acyl-CoA + 1-Acylglycerophosphoinositol <=> CoA + 1-Phosphatidyl-D-myo-inositol (R09034, EC 2.3.1.-). Catalysed by lysocardiolipin and lysophospholipid acyltransferase: 116161030; lysophospholipid acyltransferase 7: frj (116178731); lysophosphatidic acid acyltransferase / lysophosphatidylinositol acyltransferase: 116171942.
  1-Acyl-sn-glycero-3-phosphoserine => Phosphatidylserine. Acyl-CoA + 1-Acyl-sn-glycero-3-phosphoserine <=> CoA + Phosphatidylserine (R09035, EC 2.3.1.-). Catalysed by lysophospholipid acyltransferase 5: nes.
  1-Acyl-sn-glycero-3-phosphoglycerol => Phosphatidylglycerol. Acyl-CoA + 1-Acyl-sn-glycero-3-phosphoglycerol <=> CoA + Phosphatidylglycerol (R09036, EC 2.3.1.-). Catalysed by lysophosphatidylcholine acyltransferase / lyso-PAF acetyltransferase: 116178072; lysocardiolipin and lysophospholipid acyltransferase: 116161030; lysophosphatidylglycerol acyltransferase 1: 116168458.

## Compounds on the reference map, across all species
Acyl-CoA; L-Serine; Acetaldehyde; sn-Glycerol 3-phosphate; Glycerone phosphate; Choline; Phosphatidylcholine; Ethanolamine; CDP-diacylglycerol; CDP-choline; Phosphatidylglycerol; Ethanolamine phosphate; Phosphatidylethanolamine; Phosphatidate; CDP-glycerol; CDP-ethanolamine; Choline phosphate; sn-Glycerol 1-phosphate; 1,2-Diacyl-sn-glycerol; sn-Glycero-3-phosphocholine; 1-Acyl-sn-glycerol 3-phosphate; 1-Phosphatidyl-D-myo-inositol; N-Methylethanolamine phosphate; sn-Glycero-3-phosphoethanolamine; Phosphatidyl-N-methylethanolamine; Acetylcholine; Phosphatidylserine; Acylglycerone phosphate; 1-Acylglycerophosphoinositol; L-Serine-phosphoethanolamine; Phosphatidylglycerophosphate; 2-Acyl-sn-glycerol 3-phosphate; 1-Acyl-sn-glycero-3-phosphocholine; 2-Acyl-sn-glycero-3-phosphocholine; Phosphatidyl-N-dimethylethanolamine; 1-Acyl-sn-glycero-3-phosphoethanolamine; 3-(O-Geranylgeranyl)-sn-glycerol 1-phosphate; 2,3-Bis-(O-geranylgeranyl)-sn-glycerol 1-phosphate; 2-Acyl-sn-glycero-3-phosphoethanolamine; 2-Acyl-sn-glycero-3-phosphoserine; Aminoacyl-phosphatidylglycerol; Cardiolipin; Triethanolamine; Diethanolamine; Phosphodimethylethanolamine; CDP-2,3-bis-(O-geranylgeranyl)-sn-glycerol; 1-Acyl-sn-glycero-3-phosphoserine; 1-Acyl-sn-glycero-3-phosphoglycerol; Monolysocardiolipin; Diacylglycerylhomoserine; Diacylglyceryl-N,N,N-trimethylhomoserine; 2,3-Bis-(O-geranylgeranyl)-sn-glycero-1-phospho-L-serine; 2,3-Bis-(O-phytanyl)-sn-glycerol 1-phosphate; Heptaprenylglyceryl phosphate; Heptaprenylglycerol; Diacetylheptaprenylglycerol

The pathway described above: Glycerophospholipid metabolism - Photinus pyralis (common eastern firefly)
KEGG pathway ppyr00564
Class: Metabolism > Lipid metabolism

## Modules complete in this genome
  Phosphatidylethanolamine (PE) biosynthesis, ethanolamine => PE (M00092)

## Related pathways
  Glycolysis / Gluconeogenesis; Glycine, serine and threonine metabolism; Glycerolipid metabolism; Inositol phosphate metabolism; Glycosylphosphatidylinositol (GPI)-anchor biosynthesis; Ether lipid metabolism; Pyruvate metabolism
